A KEGG organism pathway
Organism: Winslowiella toletana (Prokaryotes > Bacteria > Enterobacteria > Winslowiella)
Genes are placed on KEGG's reference pathway by orthology. The organism may not use every step.

## Reactions
* trans-Cinnamate => cis-3-(3-Carboxyethenyl)-3,5-cyclohexadiene-1,2-diol. trans-Cinnamate + Oxygen + NADH + H+ <=> cis-3-(3-Carboxyethenyl)-3,5-cyclohexadiene-1,2-diol + NAD+ (R06783, EC 1.14.12.19). Catalysed by 3-phenylpropionate/trans-cinnamate dioxygenase ferredoxin reductase component: RIN69_18405.
* Phenylpropanoate => cis-3-(Carboxy-ethyl)-3,5-cyclo-hexadiene-1,2-diol. Phenylpropanoate + Oxygen + NADH + H+ <=> cis-3-(Carboxy-ethyl)-3,5-cyclo-hexadiene-1,2-diol + NAD+ (R06782, EC 1.14.12.19). Catalysed by 3-phenylpropionate/trans-cinnamate dioxygenase ferredoxin reductase component: RIN69_18405.
* Phenylpyruvate <=> L-Phenylalanine. L-Phenylalanine + 2-Oxoglutarate <=> Phenylpyruvate + L-Glutamate (R00694, EC 2.6.1.1, 2.6.1.57, 2.6.1.9). Catalysed by aspartate aminotransferase: RIN69_08350; histidinol-phosphate aminotransferase: hisC (RIN69_14730); aromatic-amino-acid transaminase: RIN69_20615.
* D-Phenylalanine => Phenylpyruvate. D-Phenylalanine + H2O + Quinone <=> Phenylpyruvate + Ammonia + Hydroquinone (R01374, EC 1.4.5.1). Catalysed by D-amino-acid dehydrogenase: RIN69_12835.
* L-Phenylalanine => N-Acetyl-L-phenylalanine. Acetyl-CoA + L-Phenylalanine <=> CoA + N-Acetyl-L-phenylalanine (R00693, EC 2.3.1.53). Catalysed by L-phenylalanine/L-methionine N-acetyltransferase: RIN69_01405.

Name of this pathway: Phenylalanine metabolism - Winslowiella toletana
KEGG pathway eto00360
Class: Metabolism > Amino acid metabolism
